A KEGG organism pathway
Organism: Rhizobium rosettiformans (Prokaryotes > Bacteria > Alphaproteobacteria > Rhizobium)
Projected from a reference pathway through KEGG orthologs, so not all of it need apply to this organism.
Only part of this genome's gene assignments is listed here.

Genes:
* flgA (D4A92_10220): flagellar basal body P-ring formation protein FlgA [K02386]
* flgB (D4A92_10200): flagellar basal-body rod protein FlgB [K02387]
* flgC (D4A92_10205): flagellar basal-body rod protein FlgC [K02388]
* flgD (D4A92_10325): flagellar basal-body rod modification protein FlgD [K02389]
* flgF (D4A92_10185): flagellar basal-body rod protein FlgF [K02391]
* flgG (D4A92_10215): flagellar basal-body rod protein FlgG [K02392]
* flgI (D4A92_10225): flagellar P-ring protein FlgI [K02394]
* flgK (D4A92_10305): flagellar hook-associated protein 1 [K02396]
* flhA (D4A92_10335): flagellar biosynthesis protein FlhA [K02400]
* flhB (D4A92_10160): flagellar biosynthesis protein FlhB [K02401]
* D4A92_10255: flagellin [K02406]
* fliE (D4A92_10210): flagellar hook-basal body complex protein FliE [K02408]
* fliF (D4A92_10140): flagellar M-ring protein FliF [K02409]
* fliG (D4A92_10165): flagellar motor switch protein FliG [K02410]
* fliG (D4A92_24335): flagellar motor switch protein FliG [K02410]
* fliI (D4A92_10190): flagellum-specific ATP synthase [K02412; EC 7.4.2.8]
* fliN (D4A92_10170): flagellar motor switch protein FliN [K02417]
* fliP (D4A92_10245): flagellar biosynthesis protein FliP [K02419]
* fliQ (D4A92_10330): flagellar biosynthesis protein FliQ [K02420]
* fliR (D4A92_10340): flagellar biosynthesis protein FliR [K02421]
* motA (D4A92_10180): chemotaxis protein MotA [K02556]
* rpoD (D4A92_19990): RNA polymerase primary sigma factor [K03086]
* rpoN (D4A92_08540): RNA polymerase sigma-54 factor [K03092]
* D4A92_10280: chemotaxis protein [K10564]

This pathway is Flagellar assembly - Rhizobium rosettiformans.
KEGG pathway rros02040
Class: Cellular Processes > Cell motility
